A KEGG organism pathway
Organism: Halobacillus shinanisalinarum (Prokaryotes > Bacteria > Bacilli > Halobacillus)
The steps and any description are KEGG's general ones. This genome's genes are matched to them by orthology.

Reactions:
  L-Tyrosine <=> 3-(4-Hydroxyphenyl)pyruvate. L-Tyrosine + 2-Oxoglutarate <=> 3-(4-Hydroxyphenyl)pyruvate + L-Glutamate (R00734, EC 2.6.1.1, 2.6.1.9). Catalysed by aspartate aminotransferase: MUO14_00650; histidinol-phosphate aminotransferase: hisC (MUO14_00780), hisC (MUO14_16375).
  Prephenate => 3-(4-Hydroxyphenyl)pyruvate. Prephenate + NAD+ <=> 3-(4-Hydroxyphenyl)pyruvate + CO2 + NADH + H+ (R01728, EC 1.3.1.12). Catalysed by prephenate dehydrogenase: MUO14_00775.

This pathway is Novobiocin biosynthesis - Halobacillus shinanisalinarum.
KEGG pathway hshi00401
Class: Metabolism > Biosynthesis of other secondary metabolites
